EMBL GEMs Beggiatoa alba B18LD: Cofactor and Prosthetic Group Biosynthesis
Organism: Beggiatoa alba B18LD
134 reactions and 120 genes.
The model file names no subsystems; reactions are grouped by the subsystem or pathway that their identifiers have in BiGG, VMH, KEGG or MetaCyc, so a group may be only a fragment of its pathway.

1. 4-amino-4-deoxychorismate synthase (ADCS), EC 2.6.1.85
   Chorismate + L-Glutamine → 4-amino-4-deoxychorismate + L-Glutamate  (cytosol)
   Genes: WP_002690291.1 and WP_002691317.1

2. 4-aminobenzoate synthase (ADCL), EC 4.1.3.38
   4-amino-4-deoxychorismate → 4-Aminobenzoate + H+ + Pyruvate  (cytosol)
   Genes: WP_002686125.1 or WP_081484235.1

3. Dihydropteroate synthase (DHPS2), EC 2.5.1.15
   4-Aminobenzoate + 6-hydroxymethyl-dihydropterin pyrophosphate → Dihydropteroate + Diphosphate  (cytosol)
   Genes: WP_002691731.1

4. Dihydrofolate synthase (DHFS), EC 6.3.2.17
   ATP + Dihydropteroate + L-Glutamate → ADP + 7,8-Dihydrofolate + H+ + Phosphate  (cytosol)
   Genes: WP_002683554.1

5. Dihydrofolate reductase (DHFR), EC 1.5.1.3
   7,8-Dihydrofolate + H+ + NADPH ⇌ NADP+ + 5,6,7,8-Tetrahydrofolate  (cytosol)
   Genes: WP_002685836.1 or WP_002690747.1

6. 1-deoxy-D-xylulose 5-phosphate synthase (DXPS), EC 2.2.1.7
   Glyceraldehyde 3-phosphate + H+ + Pyruvate → CO2 + 1-deoxy-D-xylulose 5-phosphate  (cytosol)
   Genes: WP_002685497.1

7. 1-deoxy-D-xylulose reductoisomerase (DXPRIi), EC 1.1.1.267
   1-deoxy-D-xylulose 5-phosphate + H+ + NADPH → 2-C-methyl-D-erythritol 4-phosphate + NADP+  (cytosol)
   Genes: WP_002691834.1

8. 2-C-methyl-D-erythritol 4-phosphate cytidylyltransferase (MEPCT), EC 2.7.7.60
   2-C-methyl-D-erythritol 4-phosphate + CTP + H+ → 4-(cytidine 5'-diphospho)-2-C-methyl-D-erythritol + Diphosphate  (cytosol)
   Genes: WP_002691379.1

9. 4-(cytidine 5'-diphospho)-2-C-methyl-D-erythritol kinase (CDPMEK), EC 2.7.1.148
   4-(cytidine 5'-diphospho)-2-C-methyl-D-erythritol + ATP → 2-phospho-4-(cytidine 5'-diphospho)-2-C-methyl-D-erythritol + ADP + H+  (cytosol)
   Genes: WP_002690463.1

10. 2-C-methyl-D-erythritol 2,4-cyclodiphosphate synthase (MECDPS), EC 4.6.1.12
   2-phospho-4-(cytidine 5'-diphospho)-2-C-methyl-D-erythritol → 2-C-methyl-D-erythritol 2,4-cyclodiphosphate + CMP  (cytosol)
   Genes: WP_002684082.1

11. Pyridoxine 5'-phosphate synthase (PDX5PS)
   1-deoxy-D-xylulose 5-phosphate + NAD+ + O-Phospho-4-hydroxy-L-threonine → CO2 + H+ + 2 H2O + NADH + Pyridoxine 5'-phosphate + Phosphate  (cytosol)
   Genes: WP_002683624.1 and WP_002685964.1

12. Pyridoxine 5'-phosphate oxidase (PDX5POi), EC 1.4.3.5
   O2 + Pyridoxine 5'-phosphate → Hydrogen peroxide + Pyridoxal 5'-phosphate  (cytosol)
   Genes: WP_002682635.1 or WP_002683778.1

13. D-alanine transaminase (ALATA_D2)
   D-Alanine + Pyridoxal 5'-phosphate → Pyridoxamine 5'-phosphate + Pyruvate  (cytosol)
   Genes: WP_002682925.1

14. Hypothetical enyme (HYPOE), EC 3.1.3.74
   H2O + Pyridoxamine 5'-phosphate → Phosphate + Pyridoxamine  (cytosol)

15. Pyridoxamine 5'-phosphate oxidase (PYAM5PO), EC 1.4.3.5
   H2O + O2 + Pyridoxamine 5'-phosphate → Hydrogen peroxide + Ammonium + Pyridoxal 5'-phosphate  (cytosol)
   Genes: WP_002682635.1 or WP_002683778.1

16. Alanine transaminase (ALATA_L2)
   L-Alanine + Pyridoxal 5'-phosphate → Pyridoxamine 5'-phosphate + Pyruvate  (cytosol)
   Genes: WP_002682925.1

17. Thiazole phosphate synthesis (THZPSN3)
   ATP + Dehydroglycine + 1-deoxy-D-xylulose 5-phosphate + H+ + IscS with bound sulfur + NADPH → 4-Methyl-5-(2-phosphoethyl)-thiazole + AMP + CO2 + 2 H2O + IscS sulfur acceptor protein + NADP+ + Diphosphate  (cytosol)

18. Thiamine-phosphate diphosphorylase (TMPPP), EC 2.5.1.3
   2-Methyl-4-amino-5-hydroxymethylpyrimidine diphosphate + 4-Methyl-5-(2-phosphoethyl)-thiazole + H+ → Diphosphate + Thiamin monophosphate  (cytosol)
   Genes: WP_002683494.1 or WP_002690244.1

19. Thiamine-phosphate kinase (TMPK), EC 2.7.4.16
   ATP + Thiamin monophosphate → ADP + Thiamine diphosphate  (cytosol)

20. Thiamin pyrophosphatase (TDP), EC 3.6.1.15
   H2O + Thiamine diphosphate → H+ + Phosphate + Thiamin monophosphate  (cytosol)
   Genes: WP_081484131.1

21. Acidphosphatase (THMDP), EC 3.1.3.2
   2 H2O + Thiamine diphosphate → H+ + 2 Phosphate + Thiamin  (cytosol)

22. ISC Cysteine desulfuration (ICYSDS)
   L-Cysteine + IscS sulfur acceptor protein → L-Alanine + IscS with bound sulfur  (cytosol)
   Genes: WP_002691434.1 or WP_002691753.1 or WP_002691755.1

23. ISC [2Fe-2S] regeneration (I2FE2SR)
   [2Fe-1S] desulfurated iron-sulfur cluster + IscS with bound sulfur + IscU scaffold protein → 4 H+ + IscS sulfur acceptor protein + IscU with bound [2Fe-2S] cluster  (cytosol)
   Genes: (WP_002691432.1 and WP_002691434.1) or (WP_002691432.1 and WP_002691753.1) or (WP_002691755.1 and WP_002691757.1)

24. ISC [2Fe-2S] Synthesis II (I2FE2SS2)
   FADH2 + 2 Fe2+ + 2 IscS with bound sulfur + IscU with bound [2Fe-2S] cluster → FAD + 6 H+ + 2 IscS sulfur acceptor protein + IscU with two bound [2Fe-2S] clusters  (cytosol)
   Genes: (WP_002691432.1 and WP_002691434.1) or (WP_002691432.1 and WP_002691753.1) or (WP_002691237.1 and WP_002691755.1 and WP_002691757.1)

25. ISC [4Fe-4S] Reduction (I4FE4SR)
   FADH2 + 2 H+ + IscU with two bound [2Fe-2S] clusters → FAD + IscU with bound [4Fe-4S] cluster  (cytosol)
   Genes: WP_002691757.1 or (WP_002691432.1 and WP_002691434.1) or (WP_002691432.1 and WP_002691753.1)

26. ISC [4Fe-4S] Transfer (I4FE4ST)
   4 H+ + IscU with bound [4Fe-4S] cluster → [4Fe-4S] iron-sulfur cluster + IscU scaffold protein  (cytosol)
   Genes: (WP_002690361.1 and WP_002691757.1) or (WP_002691432.1 and WP_002691434.1) or (WP_002691432.1 and WP_002691753.1)

27. Lipoate synthase (LIPOS)
   [4Fe-4S] iron-sulfur cluster + 2 S-Adenosyl-L-methionine + H+ + NAD+ + Octanoate (protein bound) → [2Fe-2S] iron-sulfur cluster + 2 5'-Deoxyadenosine + 2 Fe2+ + Lipoate (protein bound) + 2 L-Methionine + NADH  (cytosol)
   Genes: WP_002684084.1

28. Biotin synthase (BTS5)
   [2Fe-2S] iron-sulfur cluster + S-Adenosyl-L-methionine + Dethiobiotin → [2Fe-1S] desulfurated iron-sulfur cluster + Biotin + 5'-Deoxyadenosine + H+ + L-Methionine  (cytosol)
   Genes: WP_002683125.1

29. Biotin synthase (BTS3r), EC 2.8.1.6
   Dethiobiotin + 2 Sulfur ⇌ Biotin + Hydrogen sulfide  (cytosol)

30. 5'-deoxyadenosine nuclosidase (5DOAN)
   5'-Deoxyadenosine + H2O → 5'-deoxyribose + Adenine  (cytosol)

31. Ferrochelatase (FCLT), EC 4.99.1.1
   Fe2+ + Protoporphyrin → 2 H+ + Protoheme  (cytosol)
   Genes: WP_002691869.1

32. Sirohydrochlorin ferrochelatase (SHCHF), EC 4.99.1.4
   Fe2+ + Sirohydrochlorin → 3 H+ + Siroheme  (cytosol)
   Genes: WP_002690891.1

33. ISC [2Fe-2S] Transfer (I2FE2ST)
   4 H+ + IscU with bound [2Fe-2S] cluster → [2Fe-2S] iron-sulfur cluster + IscU scaffold protein  (cytosol)
   Genes: (WP_002690361.1 and WP_002691757.1) or (WP_002691432.1 and WP_002691434.1) or (WP_002691432.1 and WP_002691753.1)

34. MoaD sulfuration (nadh, assumed) (MOADSUx)
   IscS with bound sulfur + MoaD Protein with bound AMP + NADH → AMP + IscS sulfur acceptor protein + MoaD Protein with thiocarboxylate + NAD+  (cytosol)
   Genes: WP_002689865.1 and WP_002691755.1

35. Molybdopterin synthase (MPTS)
   Cyclic pyranopterin monophosphate + Cu2+ + 2 MoaD Protein with thiocarboxylate → 5 H+ + 2 MoaD Protein with carboxylate + Molybdopterin  (cytosol)
   Genes: WP_002689862.1 and WP_002689865.1

36. Molybdopterin synthase sulfurylase (MPTSS)
   ATP + H+ + MoaD Protein with carboxylate → MoaD Protein with bound AMP + Diphosphate  (cytosol)
   Genes: WP_002682769.1 or WP_002692191.1

37. Molybdopterin adenylyltransferase (MPTAT), EC 2.7.7.75
   ATP + H+ + Molybdopterin → Adenylated molybdopterin + Diphosphate  (cytosol)
   Genes: WP_002692055.1

38. Bis-molybdenum cofactor synthase (BMOCOS)
   Molybdenum cofactor + Adenylated molybdopterin → AMP + Bis-molybdenum cofactor + Cu2+  (cytosol)
   Genes: WP_002683939.1

39. Bis-molybdopterin guanine dinucleotide synthase (single GDP) (BMOGDS1)
   Bis-molybdenum cofactor + GTP + H+ → Bis-molybdopterin mono-guanine dinucleotide + Diphosphate  (cytosol)
   Genes: WP_002686039.1 or (WP_002686039.1 and WP_002686041.1)

40. Bis-molybdopterin guanine dinucleotide synthase (BMOGDS2)
   Bis-molybdopterin mono-guanine dinucleotide + GTP + H+ → Bis-molybdopterin guanine dinucleotide + Diphosphate  (cytosol)
   Genes: WP_002686039.1 or (WP_002686039.1 and WP_002686041.1)

41. Molybdenum cofactor synthase (MOCOS)
   2 H+ + Molybdate + Adenylated molybdopterin → AMP + Cu2+ + H2O + Molybdenum cofactor  (cytosol)
   Genes: WP_002683939.1

42. Gamma-glutamylcysteine synthetase (GLUCYS), EC 6.3.2.2
   ATP + L-Cysteine + L-Glutamate → ADP + Gamma-L-Glutamyl-L-cysteine + H+ + Phosphate  (cytosol)
   Genes: WP_002683649.1

43. Glutathione synthetase (GTHS), EC 6.3.2.3
   ATP + Gamma-L-Glutamyl-L-cysteine + Glycine → ADP + Reduced glutathione + H+ + Phosphate  (cytosol)
   Genes: WP_002691258.1

44. Glutathione oxidoreductase (GTHOr), EC 1.8.1.7
   Oxidized glutathione + H+ + NADPH ⇌ 2 Reduced glutathione + NADP+  (cytosol)

45. Glutamyl-tRNA synthetase (GLUTRS), EC 6.1.1.24
   ATP + L-Glutamate + TRNA (Glu) → AMP + L-Glutamyl-tRNA(Glu) + Diphosphate  (cytosol)
   Genes: WP_002682878.1 or WP_002690749.1

46. Glutamyl-tRNA reductase (GLUTRR), EC 1.2.1.70
   L-Glutamyl-tRNA(Glu) + H+ + NADPH → L-Glutamate 1-semialdehyde + NADP+ + TRNA (Glu)  (cytosol)
   Genes: WP_002684081.1

47. Glutamate-1-semialdehyde aminotransferase (G1SAT), EC 5.4.3.8
   L-Glutamate 1-semialdehyde ⇌ 5-Amino-4-oxopentanoate  (cytosol)
   Genes: WP_002692299.1

48. Porphobilinogen synthase (PPBNGS), EC 4.2.1.24
   2 5-Amino-4-oxopentanoate → H+ + 2 H2O + Porphobilinogen  (cytosol)
   Genes: WP_040295150.1

49. Hydroxymethylbilane synthase (HMBS), EC 4.3.1.8
   H2O + 4 Porphobilinogen → Hydroxymethylbilane + 4 Ammonium  (cytosol)
   Genes: WP_002683654.1

50. Uroporphyrinogen-III synthase (UPP3S), EC 4.2.1.75
   Hydroxymethylbilane → H2O + Uroporphyrinogen III  (cytosol)
   Genes: WP_002691766.1

51. Uroporphyrinogen methyltransferase (UPP3MT), EC 2.1.1.107
   2 S-Adenosyl-L-methionine + Uroporphyrinogen III → 2 S-Adenosyl-L-homocysteine + Dihydrosirohydrochlorin + H+  (cytosol)
   Genes: WP_002690891.1

52. Sirohydrochlorin dehydrogenase (NAD) (SHCHD2), EC 1.3.1.76
   Dihydrosirohydrochlorin + NAD+ → H+ + NADH + Sirohydrochlorin  (cytosol)
   Genes: WP_002690891.1

53. Uroporphyrinogen decarboxylase (uroporphyrinogen III) (UPPDC1), EC 4.1.1.37
   4 H+ + Uroporphyrinogen III → 4 CO2 + Coproporphyrinogen III  (cytosol)
   Genes: WP_002692049.1

54. Coproporphyrinogen oxidase (O2 required) (CPPPGO), EC 1.3.3.3
   Coproporphyrinogen III + 2 H+ + O2 → 2 CO2 + 2 H2O + Protoporphyrinogen IX  (cytosol)
   Genes: WP_002683807.1 or WP_002685026.1

55. Protoporphyrinogen oxidase (aerobic) (PPPGO), EC 1.3.3.4
   1.5 O2 + Protoporphyrinogen IX → 3 H2O + Protoporphyrin  (cytosol)
   Genes: WP_002689896.1 or WP_002692375.1

56. Oxygen Independent coproporphyrinogen-III oxidase (CPPPGO2), EC 1.3.99.22
   2 S-Adenosyl-L-methionine + Coproporphyrinogen III → 2 CO2 + 2 5'-Deoxyadenosine + 2 L-Methionine + Protoporphyrinogen IX  (cytosol)
   Genes: WP_002685399.1 or WP_002691336.1

57. O-Phospho-4-hydroxy-L-threonine:2-oxoglutarate aminotransferase (OHPBAT), EC 2.6.1.52
   L-Glutamate + 2-Oxo-3-hydroxy-4-phosphobutanoate ⇌ 2-Oxoglutarate + O-Phospho-4-hydroxy-L-threonine  (cytosol)
   Genes: WP_002685093.1

58. 4-amino-2-methyl-5-phosphomethylpyrimidine synthetase (AMPMS)
   5-amino-1-(5-phospho-D-ribosyl)imidazole + H2O → 4-Amino-2-methyl-5-phosphomethylpyrimidine + 2 Formate + 4 H+  (cytosol)
   Genes: WP_002684033.1

59. Phosphomethylpyrimidine kinase (PMPK), EC 2.7.4.7
   4-Amino-2-methyl-5-phosphomethylpyrimidine + ATP → 2-Methyl-4-amino-5-hydroxymethylpyrimidine diphosphate + ADP  (cytosol)
   Genes: WP_002690244.1

60. 2-Methyl-4-amino-5-hydroxymethylpyrimidine diphosphatase (2MAHMP)
   2-Methyl-4-amino-5-hydroxymethylpyrimidine diphosphate + H2O → 4-Amino-2-methyl-5-phosphomethylpyrimidine + H+ + Phosphate  (cytosol)
   Genes: WP_081484131.1

61. 4-amino-2-methyl-5-phosphomethylpyrimidine synthetase (AMPMS2)
   5-amino-1-(5-phospho-D-ribosyl)imidazole + H2O + NAD+ → 4-Amino-2-methyl-5-phosphomethylpyrimidine + 2 Formate + 3 H+ + NADH  (cytosol)
   Genes: WP_002684033.1

62. L-aspartate oxidase (ASPO3)
   L-Aspartate + Ubiquinone-8 → H+ + Iminoaspartate + Ubiquinol-8  (cytosol)
   Genes: WP_002691545.1

63. Quinolinate synthase (QULNS), EC 2.5.1.72
   Dihydroxyacetone phosphate + Iminoaspartate → 2 H2O + Phosphate + Quinolinate  (cytosol)
   Genes: WP_002690102.1

64. Nicotinate-nucleotide diphosphorylase (carboxylating) (NNDPR), EC 2.4.2.19
   2 H+ + 5-Phospho-alpha-D-ribose 1-diphosphate + Quinolinate → CO2 + Nicotinate D-ribonucleotide + Diphosphate  (cytosol)
   Genes: WP_002686080.1

65. L-aspartate oxidase (ASPO5), EC 1.5.99
   L-Aspartate + Fumarate → H+ + Iminoaspartate + Succinate  (cytosol)
   Genes: WP_002691545.1

66. L-aspartate oxidase (ASPO6), EC 1.4.3.16
   L-Aspartate + O2 → H+ + Hydrogen peroxide + Iminoaspartate  (cytosol)
   Genes: WP_002691545.1

67. Biotin synthase (ala-L producing) (BTS2)
   L-Cysteine + Dethiobiotin → L-Alanine + Biotin + 2 H+  (cytosol)
   Genes: WP_002683125.1

68. Biotin synthase (BTS4), EC 2.8.1.6
   S-Adenosyl-L-methionine + Dethiobiotin + Sulfur → Biotin + 5'-Deoxyadenosine + H+ + L-Methionine  (cytosol)
   Genes: WP_002683125.1

69. Chorismate pyruvate lyase (CHRPL), EC 4.1.3.40
   Chorismate → 4-Hydroxybenzoate + Pyruvate  (cytosol)
   Genes: WP_002683800.1

70. Hydroxybenzoate octaprenyltransferase (HBZOPT), EC 2.5.1.39
   4-Hydroxybenzoate + All-trans-Octaprenyl diphosphate → 3-Octaprenyl-4-hydroxybenzoate + Diphosphate  (cytosol)
   Genes: WP_002684697.1

71. Octaprenyl-hydroxybenzoate decarboxylase (OPHBDC), EC 4.1.1.98
   3-Octaprenyl-4-hydroxybenzoate + H+ → 2-Octaprenylphenol + CO2  (cytosol)
   Genes: WP_002691780.1

72. 2-Octaprenylphenol hydroxylase (OPHHX)
   2-Octaprenylphenol + 0.5 O2 → 2-Octaprenyl-6-hydroxyphenol  (cytosol)
   Genes: WP_002683956.1

73. Cyclic pyranopterin monophosphate synthase (CPMPS), EC 4.1.99.18
   GTP + H2O → Cyclic pyranopterin monophosphate + Diphosphate  (cytosol)

74. 3,4-Dihydroxy-2-butanone-4-phosphate synthase (DB4PS), EC 4.1.99.12
   D-Ribulose 5-phosphate → 3,4-dihydroxy-2-butanone 4-phosphate + Formate + H+  (cytosol)
   Genes: WP_002684644.1

75. Riboflavin synthase (RBFSa), EC 2.5.1.78
   4-(1-D-Ribitylamino)-5-aminouracil + 3,4-dihydroxy-2-butanone 4-phosphate → 6,7-Dimethyl-8-(1-D-ribityl)lumazine + 2 H2O + Phosphate  (cytosol)
   Genes: WP_002684642.1

76. Riboflavin synthase (RBFSb), EC 2.5.1.9
   2 6,7-Dimethyl-8-(1-D-ribityl)lumazine → 4-(1-D-Ribitylamino)-5-aminouracil + Riboflavin  (cytosol)
   Genes: WP_002683722.1

77. Flavin reductase (FLVR), EC 1.5.1.41
   H+ + NADPH + Riboflavin → NADP+ + Reduced riboflavin  (cytosol)
   Genes: WP_002682856.1

78. Flavin reductase (NAD) (FLVRx), EC 1.5.1.41
   H+ + NADH + Riboflavin → NAD+ + Reduced riboflavin  (cytosol)
   Genes: WP_002682856.1

79. Riboflavin kinase (RBFK), EC 2.7.1.26
   ATP + Riboflavin → ADP + FMN + H+  (cytosol)
   Genes: WP_002690140.1 or WP_040295531.1

80. FMN adenylyltransferase (FMNAT), EC 2.7.7.2
   ATP + FMN + H+ → FAD + Diphosphate  (cytosol)
   Genes: WP_002690140.1

81. FMN reductase (FMNRx), EC 1.5.1.42
   FMN + H+ + NADH → Reduced FMN + NAD+  (cytosol)
   Genes: WP_002682856.1 or WP_002683270.1

82. FMN reductase (FMNRx2), EC 1.5.1.39
   FMN + H+ + NADPH → Reduced FMN + NADP+  (cytosol)
   Genes: WP_002682856.1

83. 1,4-dihydroxy-2-napthoyl-CoA synthase (DHNCOAS)
   H+ + O-Succinylbenzoyl-CoA → 1,4-dihydroxy-2-napthoyl-CoA + H2O  (cytosol)

84. 1,4-dihydroxy-2-napthoyl-CoA thioesterase (DHNCOAT)
   1,4-dihydroxy-2-napthoyl-CoA + H2O → CoA + 1,4-Dihydroxy-2-naphthoate + H+  (cytosol)
   Genes: WP_002686070.1

85. 1,4-dihydroxy-2-naphthoate octaprenyltransferase (DHNAOT)
   1,4-Dihydroxy-2-naphthoate + All-trans-Octaprenyl diphosphate → 2-Demethylmenaquinone 8 + CO2 + H+ + Diphosphate  (cytosol)
   Genes: WP_002685153.1

86. S-adenosylmethione:2-demethylmenaquinone methyltransferase (AMMQT8_2)
   2-Demethylmenaquinone 8 + S-Adenosyl-L-methionine → S-Adenosyl-L-homocysteine + H+ + Menaquinone 8  (cytosol)
   Genes: WP_002683954.1 or WP_002686141.1

87. L-aspartate oxidase (ASPO4)
   L-Aspartate + Menaquinone 8 → H+ + Iminoaspartate + Menaquinol 8  (cytosol)
   Genes: WP_002691545.1

88. 1,4-dihydroxy-2-naphthoate octaprenyltransferase (DHNAOT4), EC 2.5.1.74
   1,4-Dihydroxy-2-naphthoate + H+ + All-trans-Octaprenyl diphosphate → 2-Demethylmenaquinol 8 + CO2 + Diphosphate  (cytosol)
   Genes: WP_002685153.1

89. S-adenosylmethione:2-demthylmenaquinole methyltransferase (menaquinone 8) (AMMQLT8), EC 2.1.1.163
   2-Demethylmenaquinol 8 + S-Adenosyl-L-methionine → S-Adenosyl-L-homocysteine + H+ + Menaquinol 8  (cytosol)
   Genes: WP_002683954.1 or WP_002684651.1 or WP_002690127.1

90. 1-hydroxy-2-methyl-2-(E)-butenyl 4-diphosphate reductase (dmpp) (DMPPS), EC 1.17.1.2
   H+ + 1-hydroxy-2-methyl-2-(E)-butenyl 4-diphosphate + NADH → Dimethylallyl diphosphate + H2O + NAD+  (cytosol)
   Genes: WP_002684283.1 or WP_002685816.1

91. Dimethylallyltranstransferase (DMATT), EC 2.5.1.1
   Dimethylallyl diphosphate + Isopentenyl diphosphate → Geranyl diphosphate + Diphosphate  (cytosol)
   Genes: WP_002683513.1

92. Geranyltranstransferase (GRTT), EC 2.5.1.10
   Geranyl diphosphate + Isopentenyl diphosphate → Farnesyl diphosphate + Diphosphate  (cytosol)
   Genes: WP_002683513.1 or WP_002690153.1

93. Octaprenyl pyrophosphate synthase (OCTDPS), EC 2.5.1.90
   Farnesyl diphosphate + 5 Isopentenyl diphosphate → All-trans-Octaprenyl diphosphate + 5 Diphosphate  (cytosol)
   Genes: WP_040295245.1

94. Undecaprenyl diphosphate synthase (UDCPDPS), EC 2.5.1, 2.5.1.31, 2.5.1.
   Farnesyl diphosphate + 8 Isopentenyl diphosphate → 8 Diphosphate + Undecaprenyl diphosphate  (cytosol)
   Genes: WP_002691831.1

95. Isopentenyl-diphosphate D-isomerase (IPDDI), EC 5.3.3.2
   Isopentenyl diphosphate ⇌ Dimethylallyl diphosphate  (cytosol)
   Genes: WP_002684048.1

96. Erythrose 4-phosphate dehydrogenase (E4PD), EC 1.2.1.72
   D-Erythrose 4-phosphate + H2O + NAD+ ⇌ 4-Phospho-D-erythronate + 2 H+ + NADH  (cytosol)

97. Erythronate 4-phosphate (4per) dehydrogenase (PERD), EC 1.1.1.290
   4-Phospho-D-erythronate + NAD+ ⇌ H+ + NADH + 2-Oxo-3-hydroxy-4-phosphobutanoate  (cytosol)
   Genes: WP_002685243.1

98. FAD reductase (FADRx), EC 1.5.1.45
   FAD + H+ + NADH → FADH2 + NAD+  (cytosol)
   Genes: WP_002682856.1 or WP_002690246.1

99. Fe(III) reduction (FE3Ri)
   FADH2 + 2 Fe3+ → FAD + 2 Fe2+ + 2 H+  (cytosol)
   Genes: WP_002682856.1

100. GDP diphosphokinase (GDPDPK), EC 2.7.6.5
   ATP + GDP → AMP + H+ + Guanosine 3',5'-bis(diphosphate)  (cytosol)
   Genes: WP_002685701.1 or WP_002690592.1 or WP_002692167.1

101. Guanosine-3',5'-bis(diphosphate) 3'-diphosphatase (PPGPPDP), EC 3.1.7.2
   H2O + Guanosine 3',5'-bis(diphosphate) → GDP + Diphosphate  (cytosol)
   Genes: WP_002685000.1 or WP_002685701.1

102. GTP cyclohydrolase I (GTPCI), EC 3.5.4.16
   GTP + H2O → 2-Amino-4-hydroxy-6-(erythro-1,2,3-trihydroxypropyl)dihydropteridine triphosphate + Formate + H+  (cytosol)
   Genes: WP_002683931.1 or WP_002685498.1 or WP_002690034.1

103. Dihydroneopterin triphosphate pyrophosphatase (DNTPPA), EC 3.6.1.67
   2-Amino-4-hydroxy-6-(erythro-1,2,3-trihydroxypropyl)dihydropteridine triphosphate + H2O → Dihydroneopterin monophosphate + H+ + Diphosphate  (cytosol)
   Genes: WP_002682534.1 or WP_002690394.1 or WP_002690745.1 or WP_002690969.1 or WP_081484137.1

104. Dihydroneopterin monophosphate dephosphorylase (DNMPPA), EC 3.6.1.-
   Dihydroneopterin monophosphate + H2O → Dihydroneopterin + Phosphate  (cytosol)
   Genes: WP_002682534.1 or WP_002685002.1 or WP_002690394.1 or WP_002690745.1

105. Dihydroneopterin aldolase reversible (DHNPA2r), EC 4.1.2.25
   Dihydroneopterin ⇌ 6-hydroxymethyl dihydropterin + Glycolaldehyde  (cytosol)
   Genes: WP_002690837.1

106. 6-hydroxymethyl-dihydropterin pyrophosphokinase (HPPK2), EC 2.7.6.3
   6-hydroxymethyl dihydropterin + ATP → 6-hydroxymethyl-dihydropterin pyrophosphate + AMP + H+  (cytosol)
   Genes: WP_002685665.1

107. GTP cyclohydrolase II (25drapp) (GTPCII2), EC 3.5.4.25
   GTP + 3 H2O → 2,5-Diamino-6-(ribosylamino)-4-(3H)-pyrimidinone 5'-phosphate + Formate + 2 H+ + Diphosphate  (cytosol)

108. Diaminohydroxyphosphoribosylaminopryrimidine deaminase (25drapp) (DHPPDA2), EC 3.5.4.26
   2,5-Diamino-6-(ribosylamino)-4-(3H)-pyrimidinone 5'-phosphate + H+ + H2O → 5-Amino-6-(5'-phosphoribosylamino)uracil + Ammonium  (cytosol)
   Genes: WP_002691081.1

109. 5-amino-6-(5-phosphoribosylamino)uracil reductase (APRAUR), EC 1.1.1.193
   5-Amino-6-(5'-phosphoribosylamino)uracil + H+ + NADPH → 5-Amino-6-(5'-phosphoribitylamino)uracil + NADP+  (cytosol)
   Genes: WP_002691081.1

110. Pyrimidine phosphatase (PMDPHT), EC 3.1.3.-
   5-Amino-6-(5'-phosphoribitylamino)uracil + H2O → 4-(1-D-Ribitylamino)-5-aminouracil + Phosphate  (cytosol)

111. GTP diphosphokinase (GTPDPK), EC 2.7.6.5
   ATP + GTP → AMP + Guanosine 3'-diphosphate 5'-triphosphate + H+  (cytosol)
   Genes: WP_002690592.1 or WP_002692167.1

112. Guanosine 3'-diphosphate 5'-triphosphate 3'-diphosphatase (GDPTPDP), EC 3.1.7.2
   Guanosine 3'-diphosphate 5'-triphosphate + H2O → GTP + Diphosphate  (cytosol)
   Genes: WP_002685000.1 or WP_002685701.1

113. Guanosine-5'-triphosphate,3'-diphosphate diphosphatase (GTPDPDP), EC 3.6.1.40
   Guanosine 3'-diphosphate 5'-triphosphate + H2O → H+ + Phosphate + Guanosine 3',5'-bis(diphosphate)  (cytosol)
   Genes: WP_002689957.1

114. Hydroxyethylthiazole kinase (HETZK), EC 2.7.1.50
   4-Methyl-5-(2-hydroxyethyl)-thiazole + ATP → 4-Methyl-5-(2-phosphoethyl)-thiazole + ADP + H+  (cytosol)
   Genes: WP_002690246.1

115. Hydroxymethylpyrimidine kinase (ATP) (HMPK1), EC 2.7.1.49
   4-Amino-5-hydroxymethyl-2-methylpyrimidine + ATP → 4-Amino-2-methyl-5-phosphomethylpyrimidine + ADP + H+  (cytosol)
   Genes: WP_002690244.1

116. 1-hydroxy-2-methyl-2-(E)-butenyl 4-diphosphate reductase (ipdp) (IPDPS), EC 1.17.1.2
   H+ + 1-hydroxy-2-methyl-2-(E)-butenyl 4-diphosphate + NADH → H2O + Isopentenyl diphosphate + NAD+  (cytosol)
   Genes: WP_002684283.1 or WP_002685816.1

117. Lipoyl(octanoyl) transferase (LIPOCT)
   H+ + Octanoyl-ACP (n-C8:0ACP) → Acyl carrier protein + Octanoate (protein bound)  (cytosol)
   Genes: WP_002689820.1

118. 3-methyl-2-oxobutanoate hydroxymethyltransferase (MOHMT), EC 2.1.2.11
   3-Methyl-2-oxobutanoate + H2O + 5,10-Methylenetetrahydrofolate → 2-Dehydropantoate + 5,6,7,8-Tetrahydrofolate  (cytosol)
   Genes: WP_002685667.1

119. 2-dehydropantoate 2-reductase (DPR), EC 1.1.1.169
   2-Dehydropantoate + H+ + NADPH → NADP+ + (R)-Pantoate  (cytosol)

120. Pantothenate synthase (PANTS), EC 6.3.2.1
   Beta-Alanine + ATP + (R)-Pantoate → AMP + H+ + (R)-Pantothenate + Diphosphate  (cytosol)
   Genes: WP_002690237.1

121. Pantothenate kinase (PNTK), EC 2.7.1.33
   ATP + (R)-Pantothenate → D-4'-Phosphopantothenate + ADP + H+  (cytosol)
   Genes: WP_002683250.1

122. Phosphopantothenate-cysteine ligase (PPNCL2), EC 6.3.2.5
   D-4'-Phosphopantothenate + CTP + L-Cysteine → N-((R)-4-Phosphopantothenoyl)-L-cysteine + CMP + H+ + Diphosphate  (cytosol)
   Genes: WP_002683279.1

123. Phosphopantothenoylcysteine decarboxylase (PPCDC), EC 4.1.1.36
   N-((R)-4-Phosphopantothenoyl)-L-cysteine + H+ → CO2 + Pantetheine 4'-phosphate  (cytosol)
   Genes: WP_002683279.1

124. Pantetheine-phosphate adenylyltransferase (PTPATi), EC 2.7.7.3
   ATP + H+ + Pantetheine 4'-phosphate → Dephospho-CoA + Diphosphate  (cytosol)
   Genes: WP_002683043.1

125. Dephospho-CoA kinase (DPCOAK), EC 2.7.1.24
   ATP + Dephospho-CoA → ADP + CoA + H+  (cytosol)
   Genes: WP_002691306.1

126. NAD diphosphatase (NADDP), EC 3.6.1.9
   H2O + NAD+ → AMP + 2 H+ + NMN  (cytosol)
   Genes: WP_002683917.1 or WP_002691797.1

127. Nicotinamide-nucleotide adenylyltransferase (NMNAT), EC 2.7.7.18
   ATP + H+ + NMN → NAD+ + Diphosphate  (cytosol)
   Genes: WP_002685002.1

128. NAD kinase (NADK), EC 2.7.1.23
   ATP + NAD+ → ADP + H+ + NADP+  (cytosol)
   Genes: WP_002685545.1

129. NAD synthase (nh3) (NADS1), EC 6.3.1.5
   ATP + Deamino-NAD+ + Ammonium → AMP + H+ + NAD+ + Diphosphate  (cytosol)
   Genes: WP_002685424.1

130. Nmn hydrolysis (NMNR), EC 3.1.3.5
   H2O + NMN → Phosphate + N Ribosylnicotinamide C11H15N2O5  (extracellular space)
   Genes: WP_002684961.1 or WP_002685062.1

131. Nicotinamidase (NNAM), EC 3.5.1.19
   H2O + Nicotinamide → Nicotinate + Ammonium  (cytosol)
   Genes: WP_002686061.1

132. Nicotinic acid mononucleotide pyrophosphorylase (NAMNPP), EC 6.3.4.21
   ATP + H2O + Nicotinate + 5-Phospho-alpha-D-ribose 1-diphosphate → ADP + Nicotinate D-ribonucleotide + Phosphate + Diphosphate  (cytosol)
   Genes: WP_002683265.1

133. Pyridoxal kinase (PYDXK), EC 2.7.1.35
   ATP + Pyridoxal → ADP + H+ + Pyridoxal 5'-phosphate  (cytosol)

134. Tyrosine lyase (TYRL), EC 4.1.99.19
   S-Adenosyl-L-methionine + NADPH + L-Tyrosine → P-Cresol + 5'-Deoxyadenosine + Dehydroglycine + H+ + L-Methionine + NADP+  (cytosol)
   Genes: WP_002684470.1